Fatty acid biosynthesis in Amanita muscaria Koide BX008
Subsystem of Amanita_muscaria_koide_bx008_gca_000827485.Amanita_muscaria_Koide_BX008_v1.0 (zoey-rw/soil_microbe_GEMs), a genome-scale metabolic model of Amanita muscaria Koide BX008. It holds 40 reactions and 4 genes.
The model file names no subsystems; reactions are grouped by the subsystem or pathway that their identifiers have in BiGG, VMH, KEGG or MetaCyc, so a group may be only a fragment of its pathway.

1. enoyl-CoA hydratase (4.2.1.-|2.3.1.-) (UF01996_C)
   (R)-3-hydroxy-decanoyl-[acp] + 2 H+ → H2O + (2E)-decenoyl-[acp]  (cytosol)
   KEGG R07764

2. enoyl-CoA hydratase (4.2.1.-|2.3.1.-) (UF01996_M)
   (R)-3-hydroxy-decanoyl-[acp] + 2 H+ → H2O + (2E)-decenoyl-[acp]  (mitochondrion)
   KEGG R07764

3. enoyl-CoA hydratase (4.2.1.-|2.3.1.-) (UF01998_C)
   (R)-3-hydroxy-dodecanoyl-[acp] + 2 H+ → H2O + (2E)-dodecenoyl-[acp]  (cytosol)
   KEGG R07764

4. enoyl-CoA hydratase (4.2.1.-|2.3.1.-) (UF01998_M)
   (R)-3-hydroxy-dodecanoyl-[acp] + 2 H+ → H2O + (2E)-dodecenoyl-[acp]  (mitochondrion)
   KEGG R07764

5. enoyl-CoA hydratase (4.2.1.-|2.3.1.-) (UF02001_C)
   (R)-3-hydroxy-palmitoyl-[acp] + 2 H+ → H2O + (2E)-hexadecenoyl-[acp]  (cytosol)
   KEGG R07764

6. enoyl-CoA hydratase (4.2.1.-|2.3.1.-) (UF02001_M)
   (R)-3-hydroxy-palmitoyl-[acp] + 2 H+ → H2O + (2E)-hexadecenoyl-[acp]  (mitochondrion)
   KEGG R07764

7. enoyl-CoA hydratase (4.2.1.-|2.3.1.-) (UF02004_C)
   (R)-3-hydroxy-stearoyl-[acp] + 2 H+ → H2O + (2E)-octadecenoyl-[acp]  (cytosol)
   KEGG R07764

8. enoyl-CoA hydratase (4.2.1.-|2.3.1.-) (UF02004_M)
   (R)-3-hydroxy-stearoyl-[acp] + 2 H+ → H2O + (2E)-octadecenoyl-[acp]  (mitochondrion)
   KEGG R07764

9. enoyl-CoA hydratase (4.2.1.-|2.3.1.-) (UF02006_C)
   (R)-3-hydroxy-tetradecanoyl-[acp] + 4 H+ → H2O + (2E)-tetradecenoyl-[acp]  (cytosol)
   KEGG R07764

10. enoyl-CoA hydratase (4.2.1.-|2.3.1.-) (UF02006_M)
   (R)-3-hydroxy-tetradecanoyl-[acp] + 4 H+ → H2O + (2E)-tetradecenoyl-[acp]  (mitochondrion)
   KEGG R07764

11. acetyl-CoA:carbon-dioxide ligase (ADP-forming) (6.4.1.2) (UF02388_C), EC 6.3.4.14
   acetyl-CoA(4-) + ATP(4-) + hydrogencarbonate → ADP(3-) + H+ + malonyl-CoA(5-) + phosphate  (cytosol)
   Genes: KIL69431
   KEGG R00742

12. Malonyl-CoA:[acyl-carrier-protein] S-malonyltransferase (2.3.1.39|2.3.1.85|2.3.1.86|2.3.1.-) (UF01013_C)
   holo-[acp] + malonyl-CoA(5-) ⇌ coenzyme A(4-) + malonyl-[acp]  (cytosol)
   Genes: KIL67550
   KEGG R01626

13. acetyl-CoA:[acyl-carrier-protein] S-acetyltransferase (2.3.1.38) (UF00993_C), EC 2.3.1.85, 2.3.1.86, 2.3.1.-
   acyl-carrier protein + coenzyme A(4-) ⇌ acyl-CoA + holo-[acp]  (cytosol)
   Genes: KIL67550
   KEGG R01624

14. [acyl-carrier-protein] S-acetyltransferase (2.3.1.38) (UF00995_C), EC 2.3.1.85, 2.3.1.86, 2.3.1.-
   holo-[acp] + acetyl-CoA(4-) ⇌ acetyl-[acp] + coenzyme A(4-) + H+  (cytosol)
   Genes: KIL67550
   KEGG R01624

15. fatty-acyl-CoA synthase (2.3.1.41|2.3.1.85|2.3.1.86|2.3.1.179|2.3.1.-) (UF01051_C)
   acetyl-[acp] + H+ + malonyl-[acp] → holo-[acp] + acetoacetyl-[acp] + CO2  (cytosol)
   Genes: KIL66763
   KEGG R04355

16. [acyl-carrier-protein] S-acyltransferase (3.1.38|2.3.1.85|2.3.1.86|2.3.1.-) (UF00997_C), EC 2.3.1.38
   butyryl-[acp] + coenzyme A(4-) ⇌ holo-[acp] + butyryl-CoA(4-)  (cytosol)
   Genes: KIL67550
   KEGG R01624

17. [acyl-carrier-protein] S-acyltransferase (2.3.1.38|2.3.1.39) (UF00999_C), EC 2.3.1.85, 2.3.1.86, 2.3.1.-
   decanoyl-[acp] + coenzyme A(4-) ⇌ holo-[acp] + decanoyl-CoA  (cytosol)
   Genes: KIL67550
   KEGG R01624

18. [acyl-carrier-protein] S-acyltransferase (2.3.1.38|2.3.1.39) (UF01001_C), EC 2.3.1.85, 2.3.1.86, 2.3.1.-
   dodecanoyl-[acp] + coenzyme A(4-) ⇌ holo-[acp] + dodecanoyl-CoA  (cytosol)
   Genes: KIL67550
   KEGG R01624

19. [acyl-carrier-protein] S-acyltransferase (2.3.1.38|2.3.1.39) (UF01003_C), EC 2.3.1.85, 2.3.1.86, 2.3.1.-
   palmitoyl-[acp] + coenzyme A(4-) ⇌ holo-[acp] + palmitoyl-CoA(4-)  (cytosol)
   Genes: KIL67550
   KEGG R01624

20. [acyl-carrier-protein] S-acyltransferase (2.3.1.38|2.3.1.39) (UF01005_C), EC 2.3.1.85, 2.3.1.86, 2.3.1.-
   hexanoyl-[acp] + coenzyme A(4-) ⇌ holo-[acp] + hexanoyl-CoA(4-)  (cytosol)
   Genes: KIL67550
   KEGG R01624

21. [acyl-carrier-protein] S-acyltransferase (2.3.1.38|2.3.1.39) (UF01007_C), EC 2.3.1.85, 2.3.1.86, 2.3.1.-
   octanoyl-[acp] + coenzyme A(4-) ⇌ holo-[acp] + octanoyl-CoA(4-)  (cytosol)
   Genes: KIL67550
   KEGG R01624

22. [acyl-carrier-protein] S-acyltransferase (2.3.1.38|2.3.1.39) (UF01009_C), EC 2.3.1.85, 2.3.1.86, 2.3.1.-
   stearoyl-[acp] + coenzyme A(4-) ⇌ holo-[acp] + stearoyl-CoA(4-)  (cytosol)
   Genes: KIL67550
   KEGG R01624

23. [acyl-carrier-protein] S-acyltransferase (2.3.1.38|2.3.1.39) (UF01011_C), EC 2.3.1.85, 2.3.1.86, 2.3.1.-
   tetradecanoyl-[acp] + coenzyme A(4-) ⇌ holo-[acp] + myristoyl-CoA(4-)  (cytosol)
   Genes: KIL67550
   KEGG R01624

24. 3-oxoacyl-[acyl-carrier-protein] reductase (1.1.1.100) (UF00042_C)
   acetoacetyl-[acp] + NADPH(4-) → (R)-3-hydroxy-butanoyl-[acp] + NADP(3-)  (cytosol)
   Genes: KIL61787
   KEGG R04533

25. Decanoyl-[acyl-carrier protein]:malonyl-[acyl-carrier-protein] C-acyltransferase (decarboxylating) (2.3.1.41) (UF01018_C), EC 2.3.1.85, 2.3.1.86, 2.3.1.179, 2.3.1.-
   decanoyl-[acp] + malonyl-[acp] → 3-oxo-dodecanoyl-[acp] + holo-[acp] + CO2 + H+  (cytosol)
   Genes: KIL66763
   KEGG R04963

26. dodecanoyl-[acyl-carrier-protein]:malonyl-[acyl-carrier-protein] C-acyltransferase (decarboxylating) (2.3.1.41) (UF01020_C), EC 2.3.1.85, 2.3.1.86, 2.3.1.179, 2.3.1.-
   dodecanoyl-[acp] + malonyl-[acp] → 3-oxo-tetradecanoyl-[acp] + holo-[acp] + CO2 + 3 H+  (cytosol)
   Genes: KIL66763
   KEGG R04726

27. butyryl-[acyl-carrier protein]:malonyl-[acyl-carrier-protein] C-acyltransferase (decarboxylating) (2.3.1.41) (UF01027_C), EC 2.3.1.85, 2.3.1.86, 2.3.1.179, 2.3.1.-
   butyryl-[acp] + malonyl-[acp] + H+ → 3-oxo-hexanoyl-[acp] + holo-[acp] + CO2  (cytosol)
   Genes: KIL66763
   KEGG R04952

28. Tetradecanoyl-[acyl-carrier protein]:malonyl-[acyl-carrier-protein] C-acyltransferase (decarboxylating) (2.3.1.86) (UF01053_C), EC 2.3.1.41, 2.3.1.85, 2.3.1.179, 2.3.1.-
   tetradecanoyl-[acp] + malonyl-[acp] + H+ → 3-oxo-hexadecanoyl-[acp] + holo-[acp] + CO2  (cytosol)
   Genes: KIL66763
   KEGG R04968

29. acetyl-CoA:carbon-dioxide ligase (ADP-forming) (6.4.1.2) (UF02388_M), EC 6.3.4.14
   acetyl-CoA(4-) + ATP(4-) + hydrogencarbonate → ADP(3-) + H+ + malonyl-CoA(5-) + phosphate  (mitochondrion)
   Genes: KIL69431
   KEGG R00742

30. Malonyl-CoA:[acyl-carrier-protein] S-malonyltransferase (2.3.1.39|2.3.1.85|2.3.1.86|2.3.1.-) (UF01013_M)
   holo-[acp] + malonyl-CoA(5-) ⇌ coenzyme A(4-) + malonyl-[acp]  (mitochondrion)
   Genes: KIL67550
   KEGG R01626

31. [acyl-carrier-protein] S-acetyltransferase (2.3.1.38) (UF00995_M), EC 2.3.1.85, 2.3.1.86, 2.3.1.-
   holo-[acp] + acetyl-CoA(4-) ⇌ acetyl-[acp] + coenzyme A(4-) + H+  (mitochondrion)
   Genes: KIL67550
   KEGG R01624

32. fatty-acyl-CoA synthase (2.3.1.41|2.3.1.85|2.3.1.86|2.3.1.179|2.3.1.-) (UF01051_M)
   acetyl-[acp] + H+ + malonyl-[acp] → holo-[acp] + acetoacetyl-[acp] + CO2  (mitochondrion)
   Genes: KIL66763
   KEGG R04355

33. [acyl-carrier-protein] S-acyltransferase (2.3.1.38|2.3.1.39) (UF00999_M), EC 2.3.1.85, 2.3.1.86, 2.3.1.-
   decanoyl-[acp] + coenzyme A(4-) ⇌ holo-[acp] + decanoyl-CoA  (mitochondrion)
   Genes: KIL67550
   KEGG R01624

34. [acyl-carrier-protein] S-acyltransferase (2.3.1.38|2.3.1.39) (UF01003_M), EC 2.3.1.85, 2.3.1.86, 2.3.1.-
   palmitoyl-[acp] + coenzyme A(4-) ⇌ holo-[acp] + palmitoyl-CoA(4-)  (mitochondrion)
   Genes: KIL67550
   KEGG R01624

35. [acyl-carrier-protein] S-acyltransferase (2.3.1.38|2.3.1.39) (UF01009_M), EC 2.3.1.85, 2.3.1.86, 2.3.1.-
   stearoyl-[acp] + coenzyme A(4-) ⇌ holo-[acp] + stearoyl-CoA(4-)  (mitochondrion)
   Genes: KIL67550
   KEGG R01624

36. 3-oxoacyl-[acyl-carrier-protein] reductase (1.1.1.100) (UF00042_M)
   acetoacetyl-[acp] + NADPH(4-) → (R)-3-hydroxy-butanoyl-[acp] + NADP(3-)  (mitochondrion)
   Genes: KIL61787
   KEGG R04533

37. Decanoyl-[acyl-carrier protein]:malonyl-[acyl-carrier-protein] C-acyltransferase (decarboxylating) (2.3.1.41) (UF01018_M), EC 2.3.1.85, 2.3.1.86, 2.3.1.179, 2.3.1.-
   decanoyl-[acp] + malonyl-[acp] → 3-oxo-dodecanoyl-[acp] + holo-[acp] + CO2 + H+  (mitochondrion)
   Genes: KIL66763
   KEGG R04963

38. dodecanoyl-[acyl-carrier-protein]:malonyl-[acyl-carrier-protein] C-acyltransferase (decarboxylating) (2.3.1.41) (UF01020_M), EC 2.3.1.85, 2.3.1.86, 2.3.1.179, 2.3.1.-
   dodecanoyl-[acp] + malonyl-[acp] → 3-oxo-tetradecanoyl-[acp] + holo-[acp] + CO2 + 3 H+  (mitochondrion)
   Genes: KIL66763
   KEGG R04726

39. butyryl-[acyl-carrier protein]:malonyl-[acyl-carrier-protein] C-acyltransferase (decarboxylating) (2.3.1.41) (UF01027_M), EC 2.3.1.85, 2.3.1.86, 2.3.1.179, 2.3.1.-
   butyryl-[acp] + malonyl-[acp] + H+ → 3-oxo-hexanoyl-[acp] + holo-[acp] + CO2  (mitochondrion)
   Genes: KIL66763
   KEGG R04952

40. Tetradecanoyl-[acyl-carrier protein]:malonyl-[acyl-carrier-protein] C-acyltransferase (decarboxylating) (2.3.1.86) (UF01053_M), EC 2.3.1.41, 2.3.1.85, 2.3.1.179, 2.3.1.-
   tetradecanoyl-[acp] + malonyl-[acp] + H+ → 3-oxo-hexadecanoyl-[acp] + holo-[acp] + CO2  (mitochondrion)
   Genes: KIL66763
   KEGG R04968